Organism: Schumannella luteola. Proteins placed by automatic annotation (unreviewed entries).

Sub-pathway: D-glyceraldehyde 3-phosphate and beta-D-fructose 6-phosphate from D-ribose 5-phosphate and D-xylulose 5-phosphate (non-oxidative stage)
Step 2 of 3: transaldolase (EC 2.2.1.2). Genes: tal (BJ979_002613, A0A852YJ62)
  D-sedoheptulose 7-phosphate + D-glyceraldehyde 3-phosphate = D-erythrose 4-phosphate + beta-D-fructose 6-phosphate [RHEA:17053]

Sub-pathway: D-ribulose 5-phosphate from D-glucose 6-phosphate (oxidative stage)
Step 1 of 3: glucose-6-phosphate dehydrogenase (NADP(+)) (EC 1.1.1.49); glucose-6-phosphate dehydrogenase [NAD(P)(+)] (EC 1.1.1.363). Genes: zwf (BJ979_002615, A0A852YQI9)
  D-glucose 6-phosphate + NADP(+) = 6-phospho-D-glucono-1,5-lactone + NADPH + H(+) [RHEA:15841]
Step 2 of 3: 6-phosphogluconolactonase (EC 3.1.1.31). Genes: pgl (BJ979_002617, A0A852YFR9)
  6-phospho-D-glucono-1,5-lactone + H2O = 6-phospho-D-gluconate + H(+) [RHEA:12556]
Step 3 of 3: phosphogluconate dehydrogenase (NADP(+)-dependent, decarboxylating) (EC 1.1.1.44). Genes: BJ979_001991 (A0A852YQ78)
  6-phospho-D-gluconate + NADP(+) = D-ribulose 5-phosphate + CO2 + NADPH [RHEA:10116]

Pathway: pentose phosphate pathway (carbohydrate degradation) in Schumannella luteola.
